(R)-pantothenate biosynthesis in Polynucleobacter brandtiae

Class: Cofactor biosynthesis. Proteins placed by automatic annotation (unreviewed entries).

Sub-pathway: (R)-pantoate from 3-methyl-2-oxobutanoate
Step 1 of 2: 3-methyl-2-oxobutanoate hydroxymethyltransferase (EC 2.1.2.11). Genes: panB (B0G85_1337, A0A2M8VQ15)
  (6R)-5,10-methylene-5,6,7,8-tetrahydrofolate + 3-methyl-2-oxobutanoate + H2O = 2-dehydropantoate + (6S)-5,6,7,8-tetrahydrofolate [RHEA:11824]
Step 2 of 2: 2-dehydropantoate 2-reductase (EC 1.1.1.169). Genes: B0G85_1025 (A0A2M8VRG8)
  (R)-pantoate + NADP(+) = 2-dehydropantoate + NADPH + H(+) [RHEA:16233]

Sub-pathway: beta-alanine from L-aspartate
Step 1 of 1: aspartate 1-decarboxylase (EC 4.1.1.11). Genes: panD (B0G85_1902, A0A2M8VIL9)
  L-aspartate + H(+) = beta-alanine + CO2 [RHEA:19497]

Sub-pathway: (R)-pantothenate from (R)-pantoate and beta-alanine
Step 1 of 1: pantoate--beta-alanine ligase (AMP-forming) (EC 6.3.2.1). Genes: panC (B0G85_1701, A0A2M8VJC7)
  (R)-pantoate + beta-alanine + ATP = (R)-pantothenate + AMP + diphosphate + H(+) [RHEA:10912]
